# Vesicle trafficking > endocytic trafficking > Retromer-mediated protein recycling > Retromer complex > component VPS26

Organism: Pisum sativum
Source: MapMan bin assignment (PLAZA 5.0)

Genes assigned to this bin (1):
- Psat4g195720

Identifier: 22.4.2.1.3
Parent bin: Vesicle trafficking > endocytic trafficking > Retromer-mediated protein recycling > Retromer complex
